# N-Glycan biosynthesis - Manis javanica (Malayan pangolin)
KEGG pathway mjv00510
Organism: Manis javanica (Malayan pangolin) (Eukaryotes > Animals > Mammals > Pholidota)
Genes are placed on KEGG's reference pathway by orthology. The organism may not use every step.
Class: Metabolism > Glycan biosynthesis and metabolism

N-glycans or asparagine-linked glycans are major constituents of glycoproteins in eukaryotes. N-glycans are covalently attached to asparagine with the consensus sequence of Asn-X-Ser/Thr by an N-glycosidic bond, GlcNAc b1- Asn. Biosynthesis of N-glycans begins on the cytoplasmic face of the ER membrane with the transferase reaction of UDP-GlcNAc and the lipid-like precursor P-Dol (dolichol phosphate) to generate GlcNAc a1- PP-Dol. After sequential addition of monosaccharides by ALG glycosyltransferases, the N-glycan precursor is attached by the OST (oligosaccharyltransferase) complex to the polypeptide chain that is being synthesized and translocated through the ER membrane. The protein-bound N-glycan precursor is subsequently trimmed, extended, and modified in the ER and Golgi by a complex series of reactions catalyzed by membrane-bound glycosidases and glycosyltransferases. N-glycans thus synthesized are classified into three types: high-mannose type, complex type, and hybrid type. Defects in N-glycan biosynthesis lead to a variety of human diseases known as congenital disorders of glycosylation.

N-glycan precursor biosynthesis (module M00055, complete in this genome):
1. Dolichyl phosphate => N-Acetyl-D-glucosaminyldiphosphodolichol. UDP-N-acetyl-alpha-D-glucosamine + Dolichyl phosphate <=> UMP + N-Acetyl-D-glucosaminyldiphosphodolichol (R05969, EC 2.7.8.15). Catalysed by UDP-N-acetylglucosamine--dolichyl-phosphate N-acetylglucosaminephosphotransferase: DPAGT1 (108390905).
2. N-Acetyl-D-glucosaminyldiphosphodolichol => N,N'-Chitobiosyldiphosphodolichol. UDP-N-acetyl-D-glucosamine + N-Acetyl-D-glucosaminyldiphosphodolichol <=> UDP + N,N'-Chitobiosyldiphosphodolichol (R05970, EC 2.4.1.141). Catalysed by beta-1,4-N-acetylglucosaminyltransferase: ALG13 (108396645); beta-1,4-N-acetylglucosaminyltransferase: ALG14 (108393909).
3. N,N'-Chitobiosyldiphosphodolichol => (GlcNAc)2 (Man)1 (PP-Dol)1. GDP-D-mannose + N,N'-Chitobiosyldiphosphodolichol <=> GDP + G00003 (R05972, EC 2.4.1.142). Catalysed by beta-1,4-mannosyltransferase: ALG1 (108406665).
4. (GlcNAc)2 (Man)1 (PP-Dol)1 => (GlcNAc)2 (Man)2 (PP-Dol)1. GDP-D-mannose + G00003 <=> GDP + G00004 (R05973, EC 2.4.1.132). Catalysed by alpha-1,3/alpha-1,6-mannosyltransferase: ALG2 (108394149).
5. (GlcNAc)2 (Man)2 (PP-Dol)1 => (GlcNAc)2 (Man)3 (PP-Dol)1. GDP-D-mannose + G00004 <=> GDP + G00005 (R06238, EC 2.4.1.257). Catalysed by alpha-1,3/alpha-1,6-mannosyltransferase: ALG2.
6. (GlcNAc)2 (Man)3 (PP-Dol)1 => (GlcNAc)2 (Man)4 (PP-Dol)1. G00005 + GDP-D-mannose <=> G10526 + GDP (R06127, EC 2.4.1.131). Catalysed by alpha-1,2-mannosyltransferase: ALG11 (108383662).
7. (GlcNAc)2 (Man)4 (PP-Dol)1 => (GlcNAc)2 (Man)5 (PP-Dol)1. G10526 + GDP-D-mannose <=> G00006 + GDP (R06128, EC 2.4.1.131). Catalysed by alpha-1,2-mannosyltransferase: ALG11.
8. (GlcNAc)2 (Man)5 (PP-Dol)1 => (GlcNAc)2 (Man)6 (PP-Dol)1. Dolichyl phosphate D-mannose + G00006 <=> Dolichyl phosphate + G10595 (R06258, EC 2.4.1.258). Catalysed by alpha-1,3-mannosyltransferase: ALG3 (108395266).
9. (GlcNAc)2 (Man)6 (PP-Dol)1 => (GlcNAc)2 (Man)7 (PP-Dol)1. Dolichyl phosphate D-mannose + G10595 <=> Dolichyl phosphate + G10596 (R06259, EC 2.4.1.259). Catalysed by alpha-1,2-mannosyltransferase: ALG9 (108409554).
10. (GlcNAc)2 (Man)7 (PP-Dol)1 => (GlcNAc)2 (Man)8 (PP-Dol)1. Dolichyl phosphate D-mannose + G10596 <=> Dolichyl phosphate + G10597 (R06260, EC 2.4.1.260). Catalysed by alpha-1,6-mannosyltransferase: ALG12 (108401703).
11. (GlcNAc)2 (Man)8 (PP-Dol)1 => (GlcNAc)2 (Man)9 (PP-Dol)1. Dolichyl phosphate D-mannose + G10597 <=> Dolichyl phosphate + G00007 (R06261, EC 2.4.1.261). Catalysed by alpha-1,2-mannosyltransferase: ALG9.
12. From the substrate of step 1: Dolichyl phosphate => Dolichyl beta-D-glucosyl phosphate. UDP-glucose + Dolichyl phosphate <=> UDP + Dolichyl beta-D-glucosyl phosphate (R01005, EC 2.4.1.117). Catalysed by dolichyl-phosphate beta-glucosyltransferase: ALG5 (108390828).
13. Dolichyl beta-D-glucosyl phosphate + (GlcNAc)2 (Man)9 (PP-Dol)1 => (Glc)1 (GlcNAc)2 (Man)9 (PP-Dol)1. Dolichyl D-glucosyl phosphate + G00007 <=> Dolichyl phosphate + G10598 (R06262, EC 2.4.1.267). Catalysed by alpha-1,3-glucosyltransferase: ALG6 (108394357).
14. (Glc)1 (GlcNAc)2 (Man)9 (PP-Dol)1 => (Glc)2 (GlcNAc)2 (Man)9 (PP-Dol)1. Dolichyl D-glucosyl phosphate + G10598 <=> Dolichyl phosphate + G10599 (R06263, EC 2.4.1.265). Catalysed by alpha-1,3-glucosyltransferase: ALG8 (108393410).
15. (Glc)2 (GlcNAc)2 (Man)9 (PP-Dol)1 => (Glc)3 (GlcNAc)2 (Man)9 (PP-Dol)1. Dolichyl D-glucosyl phosphate + G10599 <=> Dolichyl phosphate + G00008 (R06264, EC 2.4.1.256). Catalysed by alpha-1,2-glucosyltransferase: 108398423.

N-glycan biosynthesis, complex type (module M00075, complete in this genome):
1. (GlcNAc)3 (Man)5 (Asn)1 => (GlcNAc)3 (Man)3 (Asn)1. G00013 + 2 H2O <=> G00014 + 2 alpha-D-Mannose (R05984, EC 3.2.1.114). Catalysed by alpha-mannosidase II: MAN2A2 (108385796), MAN2A1 (108407113).
2. (GlcNAc)3 (Man)3 (Asn)1 => (GlcNAc)4 (Man)3 (Asn)1. UDP-N-acetyl-D-glucosamine + G00014 <=> UDP + G00015 (R05985, EC 2.4.1.143). Catalysed by alpha-1,6-mannosyl-glycoprotein beta-1,2-N-acetylglucosaminyltransferase: MGAT2 (108406359).
3. (GlcNAc)4 (Man)3 (Asn)1 => (GlcNAc)5 (Man)3 (Asn)1. UDP-N-acetyl-D-glucosamine + G00015 <=> UDP + G00019 (R05986, EC 2.4.1.144). Catalysed by beta-1,4-mannosyl-glycoprotein beta-1,4-N-acetylglucosaminyltransferase: MGAT3 (108397366).
4. From the product of step 2: (GlcNAc)4 (Man)3 (Asn)1 => (GlcNAc)5 (Man)3 (Asn)1. UDP-N-acetyl-D-glucosamine + G00015 <=> UDP + G00020 (R05987, EC 2.4.1.145). Catalysed by alpha-1,3-mannosylglycoprotein beta-1,4-N-acetylglucosaminyltransferase A/B: MGAT4B (108401195), MGAT4D (108407165), MGAT4A (108408658).
5. (GlcNAc)5 (Man)3 (Asn)1 => (GlcNAc)6 (Man)3 (Asn)1. UDP-N-acetyl-D-glucosamine + G00020 <=> UDP + G00021 (R05991, EC 2.4.1.155). Catalysed by alpha-1,3(6)-mannosylglycoprotein beta-1,6-N-acetyl-glucosaminyltransferase: MGAT5 (108406913); mannosyl alpha-1,6-glycoprotein beta-1,6-N-acetyl-glucosaminyltransferase, isozyme B: MGAT5B (108391124).
6. (GlcNAc)6 (Man)3 (Asn)1 => (GlcNAc)7 (Man)3 (Asn)1. UDP-N-acetyl-D-glucosamine + G00021 <=> UDP + G00022 (R05992, EC 2.4.1.201). Catalysed by alpha-1,3-mannosylglycoprotein beta-1,4-N-acetylglucosaminyltransferase C: MGAT4C (108404809).
7. From the product of step 2: (GlcNAc)4 (Man)3 (Asn)1 => Core fucose. GDP-L-fucose + G00015 <=> GDP + Core fucose (R05988, EC 2.4.1.68). Catalysed by glycoprotein 6-alpha-L-fucosyltransferase: FUT8 (108399945).
8. Core fucose => (Gal)2 (GlcNAc)4 (LFuc)1 (Man)3 (Asn)1. 2 UDP-D-galactose + Core fucose <=> 2 UDP + G00017 (R05989, EC 2.4.1.38). Catalysed by beta-1,4-galactosyltransferase 1: B4GALT1 (108404111); beta-1,4-galactosyltransferase 2: B4GALT2 (108404461), 118969093; beta-1,4-galactosyltransferase 3: 108385572, B4GALT3 (108394555).
9. (Gal)2 (GlcNAc)4 (LFuc)1 (Man)3 (Asn)1 => DS 3. 2 CMP-N-acetylneuraminate + G00017 <=> 2 CMP + DS 3 (R05990, EC 2.4.3.1). Catalysed by beta-galactoside alpha-2,6-sialyltransferase (sialyltransferase 1): ST6GAL1 (108401260).

N-glycan precursor trimming (module M00073, complete in this genome):
1. (Glc)3 (GlcNAc)2 (Man)9 (Asn)1 => (Glc)2 (GlcNAc)2 (Man)9 (Asn)1. H2O + G00009 <=> beta-D-Glucose + G00171 (R05979, EC 3.2.1.106). Catalysed by mannosyl-oligosaccharide glucosidase: MOGS (108402288).
2. (Glc)2 (GlcNAc)2 (Man)9 (Asn)1 => (Glc)1 (GlcNAc)2 (Man)9 (Asn)1. H2O + G00171 <=> D-Glucose + G00010 (R05980, EC 3.2.1.207). Catalysed by mannosyl-oligosaccharide alpha-1,3-glucosidase: GANAB (108393626).
3. (Glc)1 (GlcNAc)2 (Man)9 (Asn)1 => (GlcNAc)2 (Man)9 (Asn)1. H2O + G00010 <=> D-Glucose + G00011 (R05981, EC 3.2.1.207). Catalysed by mannosyl-oligosaccharide alpha-1,3-glucosidase: GANAB.
4. (GlcNAc)2 (Man)9 (Asn)1 => (GlcNAc)2 (Man)8 (Asn)1. H2O + G00011 <=> D-Mannose + G10694 (R06722, EC 3.2.1.209). Catalysed by endoplasmic reticulum Man9GlcNAc2 1,2-alpha-mannosidase: MAN1B1 (108406826).
5. (GlcNAc)2 (Man)8 (Asn)1 => (GlcNAc)2 (Man)5 (Asn)1. G10694 + 3 H2O <=> G00012 + 3 D-Mannose (R12479, EC 3.2.1.113). Catalysed by mannosyl-oligosaccharide alpha-1,2-mannosidase: MAN1C1 (108398774), MAN1A2 (108401964), MAN1A1 (108404531).

Further reactions:
(Glc)3 (GlcNAc)2 (Man)9 (PP-Dol)1 + Protein asparagine => Dolichyl diphosphate + (Glc)3 (GlcNAc)2 (Man)9 (Asn)1. Protein asparagine + G00008 <=> Dolichyl diphosphate + G00009 (R05976, EC 2.4.99.18). Catalysed by dolichyl-diphosphooligosaccharide---protein glycosyltransferase subunit 4: OST4 (108391209); dolichyl-diphosphooligosaccharide---protein glycosyltransferase: STT3B (108394185), STT3A (108401037); dolichyl-diphosphooligosaccharide---protein glycosyltransferase subunit 1 (ribophorin I): RPN1 (108390835); dolichyl-diphosphooligosaccharide---protein glycosyltransferase subunit 2 (ribophorin II): RPN2 (108401590); dolichyl-diphosphooligosaccharide---protein glycosyltransferase subunit DAD1/OST2: DAD1 (108407836); dolichyl-diphosphooligosaccharide---protein glycosyltransferase subunit DDOST/WBP1: DDOST (108398639); dolichyl-diphosphooligosaccharide---protein glycosyltransferase subunit MAGT1/TUSC3: MAGT1 (108384596), TUSC3 (108386348); oligosaccharyltransferase complex subunit OSTC: OSTC (108397376); transmembrane protein 258: TMEM258 (108392393); dolichyl-diphosphooligosaccharide--protein glycosyltransferase subunit KCP2: KRTCAP2 (108407269).
Dolichol => Dolichyl phosphate. CTP + Dolichol <=> CDP + Dolichyl phosphate (R01018, EC 2.7.1.108). Catalysed by dolichol kinase: DOLK (108389781).
GDP-mannose + Dolichyl phosphate => Dolichyl phosphate D-mannose. GDP-mannose + Dolichyl phosphate <=> GDP + Dolichyl phosphate D-mannose (R01009, EC 2.4.1.83). Catalysed by dolichol-phosphate mannosyltransferase: DPM1 (108407821); dolichol-phosphate mannosyltransferase subunit 3: DPM3 (108407270).
(GlcNAc)2 (Man)5 (Asn)1 => (GlcNAc)3 (Man)5 (Asn)1. UDP-N-acetyl-D-glucosamine + G00012 <=> UDP + G00013 (R05983, EC 2.4.1.101). Catalysed by alpha-1,3-mannosyl-glycoprotein beta-1,2-N-acetylglucosaminyltransferase: MGAT1 (108390701).
Dolichyl diphosphate => Dolichyl phosphate. Dolichyl diphosphate + H2O <=> Dolichyl phosphate + Orthophosphate (R01004, EC 3.6.1.43). Catalysed by dolichyldiphosphatase: DOLPP1 (108407199).
Polyprenol => Dolichol. Dolichol + NADP+ <=> Polyprenol + NADPH + H+ (R12299, EC 1.3.1.94). Catalysed by 3-oxo-5-alpha-steroid 4-dehydrogenase 3 / polyprenol reductase: SRD5A3 (108400780).
ditrans,polycis-Polyprenal => Dolichal. Dolichal + NADP+ <=> ditrans,polycis-Polyprenal + NADPH + H+ (R13444, EC 1.3.1.94). Catalysed by 3-oxo-5-alpha-steroid 4-dehydrogenase 3 / polyprenol reductase: SRD5A3.

Interactions and regulation (reference wiring, genes placed by orthology):
Key: -> activation, -| inhibition, => induced expression, =| repressed expression, --- binding, -+- dissociation, ..> indirect effect, -/- lost interaction, ... state change.
MAN1B1 is linked to MAN1C1/MAN1A2/MAN1A1 (relation type not given)
MAN1C1/MAN1A2/MAN1A1 is linked to MGAT1 (relation type not given)

Other genes on the map:
ST6GAL2 (108387043): beta-galactoside alpha-2,6-sialyltransferase 2 [K00779; EC 2.4.3.1]
118971868: beta-galactoside alpha-2,6-sialyltransferase 2-like [K00779; EC 2.4.3.1]

Modules complete in this genome:
N-glycan precursor biosynthesis (M00055)
N-glycosylation by oligosaccharyltransferase (M00072)
N-glycan precursor trimming (M00073)
N-glycan biosynthesis, complex type (M00075)
